Cell wall organisation > cutin and suberin > biosynthesis regulation > transcription factor (SHN)
Coffea canephora, MapMan bin assignment (PLAZA 5.0)

Identifier: 21.9.3.1
Parent bin: Cell wall organisation > cutin and suberin > biosynthesis regulation

Genes assigned to this bin (3):
- Cc04_g04250
- Cc06_g08440
- Cc08_g00740
